AGORA2 Trueperella pyogenes MS249: Peptide metabolism
Organism: Trueperella pyogenes MS249
18 reactions and 6 genes.

- L-alanyl-L-aspartate + H2O ⇌ L-alanine + L-aspartate in the cytosol. Hydrolysis of L-alanyl-L-aspartate (EC 3.4.11.23), encoded by (g.215043.CDS.1890 or g.215043.CDS.1163) or g.215043.CDS.1417 or g.215043.CDS.266 or (g.215043.CDS.1714 or g.215043.CDS.1061).
- L-alanyl-L-glutamine + H2O ⇌ L-alanine + L-glutamine in the cytosol. Hydrolysis of L-alanyl-L-glutamine (EC 3.4.11.23), encoded by (g.215043.CDS.1890 or g.215043.CDS.1163) or g.215043.CDS.1417 or g.215043.CDS.266 or (g.215043.CDS.1714 or g.215043.CDS.1061).
- L-alanyl-L-glutamate + H2O ⇌ L-alanine + L-glutamate in the cytosol. Hydrolysis of L-alanyl-L-glutamate (EC 3.4.11.23), encoded by (g.215043.CDS.1163 or g.215043.CDS.1890) or g.215043.CDS.1417 or g.215043.CDS.266 or (g.215043.CDS.1714 or g.215043.CDS.1061).
- L-alanylglycine + H2O ⇌ L-alanine + Glycine in the cytosol. Hydrolysis of L-alanylglycine (EC 3.4.11.23), encoded by (g.215043.CDS.1890 or g.215043.CDS.1163) or g.215043.CDS.1417 or g.215043.CDS.266 or (g.215043.CDS.1061 or g.215043.CDS.1714).
- L-alanyl-L-histidine + H2O ⇌ L-alanine + L-histidine in the cytosol. Hydrolysis of L-alanyl-L-histidine (EC 3.4.11.23), encoded by (g.215043.CDS.1890 or g.215043.CDS.1163) or g.215043.CDS.1417 or g.215043.CDS.266 or (g.215043.CDS.1714 or g.215043.CDS.1061).
- L-alanyl-L-leucine + H2O ⇌ L-alanine + L-leucine in the cytosol. Hydrolysis of L-alanyl-L-leucine (EC 3.4.11.23), encoded by (g.215043.CDS.1890 or g.215043.CDS.1163) or g.215043.CDS.1417 or g.215043.CDS.266 or (g.215043.CDS.1061 or g.215043.CDS.1714).
- L-alanyl-L-threonine + H2O ⇌ L-alanine + L-threonine in the cytosol. Hydrolysis of L-alanyl-L-threonine (EC 3.4.11.23), encoded by (g.215043.CDS.1163 or g.215043.CDS.1890) or g.215043.CDS.1417 or g.215043.CDS.266 or (g.215043.CDS.1714 or g.215043.CDS.1061).
- H2O + L-methionyl-L-alanine ⇌ L-alanine + L-methionine in the cytosol. Hydrolysis of L-methionyl-L-alanine (EC 3.4.11.23), encoded by (g.215043.CDS.1890 or g.215043.CDS.1163) or g.215043.CDS.1417 or g.215043.CDS.266 or (g.215043.CDS.1714 or g.215043.CDS.1061).
- Glycyl-L-methionine + H2O ⇌ Glycine + L-methionine in the cytosol. Hydrolysis of Glycyl-L-methionine (EC 3.4.11.23), encoded by (g.215043.CDS.1890 or g.215043.CDS.1163) or g.215043.CDS.1417 or g.215043.CDS.266 or (g.215043.CDS.1061 or g.215043.CDS.1714).
- Glycyl-L-asparagine + H2O ⇌ L-asparagine + Glycine in the cytosol. Hydrolysis of Glycyl-L-asparagine (EC 3.4.11.23), encoded by (g.215043.CDS.1890 or g.215043.CDS.1163) or g.215043.CDS.1417 or g.215043.CDS.266 or (g.215043.CDS.1061 or g.215043.CDS.1714).
- Glycyl-L-aspartate + H2O ⇌ L-aspartate + Glycine in the cytosol. Hydrolysis of Glycyl-L-aspartate (EC 3.4.11.23), encoded by (g.215043.CDS.1163 or g.215043.CDS.1890) or g.215043.CDS.1417 or g.215043.CDS.266 or (g.215043.CDS.1714 or g.215043.CDS.1061).
- Glycyl-L-glutamine + H2O ⇌ L-glutamine + Glycine in the cytosol. Hydrolysis of Glycyl-L-glutamine (EC 3.4.11.23), encoded by (g.215043.CDS.1163 or g.215043.CDS.1890) or g.215043.CDS.1417 or g.215043.CDS.266 or (g.215043.CDS.1061 or g.215043.CDS.1714).
- Glycyl-L-glutamate + H2O ⇌ L-glutamate + Glycine in the cytosol. Hydrolysis of Glycyl-L-glutamate (EC 3.4.11.23), encoded by (g.215043.CDS.1163 or g.215043.CDS.1890) or g.215043.CDS.1417 or g.215043.CDS.266 or (g.215043.CDS.1714 or g.215043.CDS.1061).
- Glycylleucine + H2O ⇌ Glycine + L-leucine in the cytosol. Hydrolysis of Glycylleucine (EC 3.4.11.2), encoded by (g.215043.CDS.1890 or g.215043.CDS.1163) or g.215043.CDS.1417 or g.215043.CDS.266 or (g.215043.CDS.1061 or g.215043.CDS.1714).
- Glycylphenylalanine + H2O ⇌ Glycine + L-phenylalanine in the cytosol. Hydrolysis of Glycylphenylalanine (EC 3.4.11.2), encoded by (g.215043.CDS.1163 or g.215043.CDS.1890) or g.215043.CDS.1417 or g.215043.CDS.266 or (g.215043.CDS.1061 or g.215043.CDS.1714).
- Glycylproline + H2O ⇌ Glycine + L-proline in the cytosol. Hydrolysis of Prolylglycine (EC 3.4.13.18), encoded by (g.215043.CDS.1890 or g.215043.CDS.1163) or g.215043.CDS.1417 or g.215043.CDS.266 or (g.215043.CDS.1714 or g.215043.CDS.1061).
- Glycyl-L-tyrosine + H2O ⇌ Glycine + L-tyrosine in the cytosol. Hydrolysis of Glycyl-L-tyrosine (EC 3.4.11.23), encoded by (g.215043.CDS.1890 or g.215043.CDS.1163) or g.215043.CDS.1417 or g.215043.CDS.266 or (g.215043.CDS.1061 or g.215043.CDS.1714).
- Gly-Cys + H2O → L-cysteine + Glycine in the cytosol. Gly-Cys aminopeptidase, encoded by (g.215043.CDS.1163 or g.215043.CDS.1890) or g.215043.CDS.1417 or g.215043.CDS.266 or (g.215043.CDS.1061 or g.215043.CDS.1714).